Pathway: Ubiquinone and other terpenoid-quinone biosynthesis - Mycolicibacterium insubricum
KEGG pathway mij00130
Organism: Mycolicibacterium insubricum (Prokaryotes > Bacteria > Actinomycetota > Mycolicibacterium)
Derived from the reference map by orthology, which does not show that the pathway is active here.
Class: Metabolism > Metabolism of cofactors and vitamins

[Menaquinone biosynthesis, chorismate (+ polyprenyl-PP) => menaquinol (module M00116, partly present)]
1. Chorismate <=> Isochorismate (R01717, EC 5.4.4.2). Catalysed by isochorismate synthase: MINS_16490.
2. Isochorismate => 2-Succinyl-5-enolpyruvyl-6-hydroxy-3-cyclohexene-1-carboxylate. Isochorismate + 2-Oxoglutarate <=> 2-Succinyl-5-enolpyruvyl-6-hydroxy-3-cyclohexene-1-carboxylate + CO2 (R08165, EC 2.2.1.9). Catalysed by 2-succinyl-5-enolpyruvyl-6-hydroxy-3-cyclohexene-1-carboxylate synthase: menD (MINS_11740).
3. 2-Succinyl-5-enolpyruvyl-6-hydroxy-3-cyclohexene-1-carboxylate => (1R,6R)-6-Hydroxy-2-succinylcyclohexa-2,4-diene-1-carboxylate. Reaction R08166. No gene is listed for this step.
4. (1R,6R)-6-Hydroxy-2-succinylcyclohexa-2,4-diene-1-carboxylate => 2-Succinylbenzoate. 2-Succinylbenzoate + H2O <=> (1R,6R)-6-Hydroxy-2-succinylcyclohexa-2,4-diene-1-carboxylate (R04031, EC 4.2.1.113). Catalysed by o-succinylbenzoate synthase: menC_1 (MINS_11720), menC_2 (MINS_27620).
5. 2-Succinylbenzoate => 2-Succinylbenzoyl-CoA. ATP + 2-Succinylbenzoate + CoA <=> AMP + Diphosphate + 2-Succinylbenzoyl-CoA (R04030, EC 6.2.1.26). Catalysed by o-succinylbenzoate---CoA ligase: MINS_11580.
6. 2-Succinylbenzoyl-CoA <=> 1,4-Dihydroxy-2-naphthoyl-CoA. 2-Succinylbenzoyl-CoA <=> 1,4-Dihydroxy-2-naphthoyl-CoA + H2O (R07263, EC 4.1.3.36). Catalysed by naphthoate synthase: menB (MINS_11650).
7. 1,4-Dihydroxy-2-naphthoyl-CoA => 1,4-Dihydroxy-2-naphthoate. 1,4-Dihydroxy-2-naphthoyl-CoA + H2O <=> 1,4-Dihydroxy-2-naphthoate + CoA (R07262, EC 3.1.2.28). Catalysed by 1,4-dihydroxy-2-naphthoyl-CoA hydrolase: MINS_28120.
8. 1,4-Dihydroxy-2-naphthoate + all-trans-Polyprenyl diphosphate => Demethylmenaquinol. all-trans-Polyprenyl diphosphate + 1,4-Dihydroxy-2-naphthoate <=> Demethylmenaquinol + Diphosphate + CO2 (R10757, EC 2.5.1.74). Catalysed by 1,4-dihydroxy-2-naphthoate polyprenyltransferase: menA (MINS_11520).
9. Demethylmenaquinol => Menaquinol. Demethylmenaquinol + S-Adenosyl-L-methionine <=> Menaquinol + S-Adenosyl-L-homocysteine (R09736, EC 2.1.1.163). Catalysed by demethylmenaquinone methyltransferase / 2-methoxy-6-polyprenyl-1,4-benzoquinol methylase: menG (MINS_11780).

[Further reactions]
* 2-Methoxy-6-all-trans-polyprenyl-1,4-benzoquinol => 5-Methoxy-2-methyl-3-(all-trans-polyprenyl)benzene-1,4-diol. S-Adenosyl-L-methionine + 2-Methoxy-6-all-trans-polyprenyl-1,4-benzoquinol <=> S-Adenosyl-L-homocysteine + 5-Methoxy-2-methyl-3-(all-trans-polyprenyl)benzene-1,4-diol (R09737, EC 2.1.1.201). Catalysed by demethylmenaquinone methyltransferase / 2-methoxy-6-polyprenyl-1,4-benzoquinol methylase: menG.
* 2-Polyprenyl-6-methoxy-1,4-benzoquinone + S-Adenosyl-L-methionine <=> 2-Polyprenyl-3-methyl-6-methoxy-1,4-benzoquinone + S-Adenosyl-L-homocysteine (R08774). Catalysed by demethylmenaquinone methyltransferase / 2-methoxy-6-polyprenyl-1,4-benzoquinol methylase: menG.
